One subsystem of AGORA2 Parvimonas micra ATCC 33270, a genome-scale metabolic model of Parvimonas micra ATCC 33270, version 2.01: 9 reactions and 11 genes.
Reactions are grouped by the subsystem they have in other AGORA2 strains.

1. aldehyde dehydrogenase (aminoacetaldehyde, nad[c]), EC 1.2.1.3
   Aminoacetaldehyde + H2O + NAD+ <-> Glycine + 2 H+ + NADH  (cytoplasm)
   Genes: 411465.1.peg.381

2. acetate kinase, EC 2.7.2.1
   Acetate + ATP <-> Acetyl phosphate + ADP  (cytoplasm)
   Genes: 411465.1.peg.298

3. phosphotransacetylase, EC 2.3.1.8
   Acetyl-CoA + phosphate <-> Acetyl phosphate + CoA  (cytoplasm)
   Genes: 411465.1.peg.484

4. 2-Oxogluterate synthase, EC 1.2.4.2, 1.8.1.4, 2.3.1.61
   CO2 + NADH + Succinyl-CoA -> 2-Oxoglutarate + CoA + NAD+  (cytoplasm)
   Genes: 411465.10.peg.337

5. alcohol dehydrogenase (glycerol), EC 1.1.1.1
   D-Glyceraldehyde + H+ + NADH <-> Glycerol + NAD+  (cytoplasm)
   Genes: 411465.1.peg.179

6. alcohol dehydrogenase (butanol), EC 1.1.1.-
   butanol + NAD+ <-> Butanal + H+ + NADH  (cytoplasm)
   Genes: 411465.1.peg.41

7. Malic Enzyme (NADP), EC 1.1.1.40
   L-malate + NADP+ -> CO2 + NADPH + Pyruvate  (cytoplasm)
   Genes: 411465.1.peg.767

8. pyruvate formate lyase, EC 2.3.1.54
   CoA + Pyruvate -> Acetyl-CoA + Formate  (cytoplasm)
   Genes: 411465.1.peg.177 and 411465.1.peg.178

9. Acetyl-CoA:carbon-dioxide ligase (ADP-forming), EC 6.4.1.2
   Acetyl-CoA + Carboxybiotin-carboxyl-carrier protein -> Holocarboxylase (biotin covalent bound to Lys residue of apoC) + Malonyl-CoA  (cytoplasm)
   Genes: 411465.1.peg.813 and 411465.1.peg.814

Genes: 411465.1.peg.381, 411465.1.peg.813, 411465.1.peg.814, 411465.1.peg.298, 411465.10.peg.337, 411465.1.peg.179, 411465.1.peg.41, 411465.1.peg.767, 411465.1.peg.177, 411465.1.peg.178, 411465.1.peg.484

Subsystem: Pyruvate metabolism